Pathway: Amino sugar and nucleotide sugar metabolism - Brachybacterium kimchii
KEGG pathway bki00520
Organism: Brachybacterium kimchii (Prokaryotes > Bacteria > Actinomycetota > Brachybacterium)
Projected from a reference pathway through KEGG orthologs, so not all of it need apply to this organism.
Class: Metabolism > Glycan biosynthesis and metabolism

UDP-MurNAc biosynthesis, Fru-6P => UDP-MurNAc (module M00995, complete in this genome):
1. D-Fructose 6-phosphate => D-Glucosamine 6-phosphate. L-Glutamine + D-Fructose 6-phosphate <=> L-Glutamate + D-Glucosamine 6-phosphate (R00768, EC 2.6.1.16). Catalysed by glutamine---fructose-6-phosphate transaminase (isomerizing): glmS (M4486_00375).
2. D-Glucosamine 6-phosphate <=> alpha-D-Glucosamine 1-phosphate. alpha-D-Glucosamine 1-phosphate <=> D-Glucosamine 6-phosphate (R02060, EC 5.4.2.10). Catalysed by phosphoglucosamine mutase: glmM (M4486_00365).
3. alpha-D-Glucosamine 1-phosphate => N-Acetyl-alpha-D-glucosamine 1-phosphate. Acetyl-CoA + alpha-D-Glucosamine 1-phosphate <=> CoA + N-Acetyl-alpha-D-glucosamine 1-phosphate (R05332, EC 2.3.1.157). Catalysed by bifunctional UDP-N-acetylglucosamine pyrophosphorylase / glucosamine-1-phosphate N-acetyltransferase: glmU (M4486_07000).
4. N-Acetyl-alpha-D-glucosamine 1-phosphate => UDP-N-acetyl-alpha-D-glucosamine. UTP + N-Acetyl-alpha-D-glucosamine 1-phosphate <=> Diphosphate + UDP-N-acetyl-alpha-D-glucosamine (R00416, EC 2.7.7.23). Catalysed by bifunctional UDP-N-acetylglucosamine pyrophosphorylase / glucosamine-1-phosphate N-acetyltransferase: glmU.
5. UDP-N-acetyl-alpha-D-glucosamine => UDP-N-acetyl-3-(1-carboxyvinyl)-D-glucosamine. Phosphoenolpyruvate + UDP-N-acetyl-alpha-D-glucosamine <=> UDP-N-acetyl-3-(1-carboxyvinyl)-D-glucosamine + Orthophosphate (R00660, EC 2.5.1.7). Catalysed by UDP-N-acetylglucosamine 1-carboxyvinyltransferase: murA (M4486_02850), M4486_14945.
6. UDP-N-acetyl-3-(1-carboxyvinyl)-D-glucosamine => UDP-N-acetylmuramate. UDP-N-acetylmuramate + NAD+ <=> UDP-N-acetyl-3-(1-carboxyvinyl)-D-glucosamine + NADH + H+ (R03191, EC 1.3.1.98). Catalysed by UDP-N-acetylmuramate dehydrogenase: M4486_01245. Alternatively: UDP-N-acetylmuramate + NADP+ <=> UDP-N-acetyl-3-(1-carboxyvinyl)-D-glucosamine + NADPH + H+ (R03192, EC 1.3.1.98). Catalysed by UDP-N-acetylmuramate dehydrogenase: M4486_01245.

UDP-Glc biosynthesis, Glc => UDP-Glc (module M00549, complete in this genome):
1. alpha-D-Glucose => alpha-D-Glucose 6-phosphate. ATP + alpha-D-Glucose <=> ADP + alpha-D-Glucose 6-phosphate (R01786, EC 2.7.1.2). Catalysed by glucokinase: M4486_00835, M4486_06570. Alternatively: Polyphosphate + alpha-D-Glucose <=> Polyphosphate + alpha-D-Glucose 6-phosphate (R02189, EC 2.7.1.63). Catalysed by polyphosphate glucokinase: M4486_03650, M4486_05230.
2. alpha-D-Glucose 6-phosphate <=> D-Glucose 1-phosphate. D-Glucose 1-phosphate <=> alpha-D-Glucose 6-phosphate (R00959, EC 5.4.2.2). Catalysed by phosphoglucomutase: pgm (M4486_10890).
3. D-Glucose 1-phosphate <=> UDP-glucose. UTP + D-Glucose 1-phosphate <=> Diphosphate + UDP-glucose (R00289, EC 2.7.7.9). Catalysed by UTP--glucose-1-phosphate uridylyltransferase: M4486_03280.

UDP-Galf biosynthesis, UDP-Glc => UDP-Galf (module M01004, complete in this genome):
1. UDP-glucose <=> UDP-alpha-D-galactose (R00291, EC 5.1.3.2). Catalysed by UDP-glucose 4-epimerase: galE (M4486_09015).
2. UDP-alpha-D-galactose <=> UDP-alpha-D-galactofuranose (R00505, EC 5.4.99.9). Catalysed by UDP-galactopyranose mutase: glf (M4486_01555).

GDP-Man biosynthesis, Fru-6P => GDP-Man (module M01000, partly present):
1. D-Fructose 6-phosphate <=> D-Mannose 6-phosphate. D-Mannose 6-phosphate <=> D-Fructose 6-phosphate (R00772, EC 5.3.1.8). Catalysed by mannose-6-phosphate isomerase: manA (M4486_12535).
2. D-Mannose 6-phosphate <=> D-Mannose 1-phosphate (R01818, EC 5.4.2.8). Catalysed by phosphomannomutase: M4486_01385, M4486_01605.
3. D-Mannose 1-phosphate <=> GDP-mannose. Reaction R00885. No gene is listed for this step.

Further reactions:
* 1,6-Anhydro-N-acetyl-beta-muramate => N-Acetylmuramic acid 6-phosphate. ATP + 1,6-Anhydro-N-acetyl-beta-muramate + H2O <=> ADP + N-Acetylmuramic acid 6-phosphate (R12755, EC 2.7.1.170). Catalysed by anhydro-N-acetylmuramic acid kinase: M4486_09925.
* UDP-glucose => UDP-glucuronate. UDP-glucose + H2O + 2 NAD+ <=> UDP-glucuronate + 2 NADH + 2 H+ (R00286, EC 1.1.1.22). Catalysed by UDPglucose 6-dehydrogenase: M4486_11410.
* alpha-D-Galactose => alpha-D-Galactose 1-phosphate. ATP + alpha-D-Galactose <=> ADP + alpha-D-Galactose 1-phosphate (R01092, EC 2.7.1.6). Catalysed by galactokinase: M4486_16075, galK (M4486_19380).
* D-Glucosamine 6-phosphate => D-Fructose 6-phosphate. D-Glucosamine 6-phosphate + H2O <=> D-Fructose 6-phosphate + Ammonia (R00765, EC 3.5.99.6). Catalysed by glucosamine-6-phosphate deaminase: nagB (M4486_06945).
* UDP-N-acetyl-alpha-D-glucosamine <=> UDP-N-acetyl-D-mannosamine (R00420, EC 5.1.3.14). Catalysed by UDP-N-acetylglucosamine 2-epimerase (non-hydrolysing): wecB (M4486_01505), wecB (M4486_10540).
* N-Acetyl-D-mannosamine 6-phosphate <=> N-Acetyl-D-glucosamine 6-phosphate. N-Acetyl-D-glucosamine 6-phosphate <=> N-Acetyl-D-mannosamine 6-phosphate (R02087, EC 5.1.3.9). Catalysed by N-acylglucosamine-6-phosphate 2-epimerase: M4486_00830.
* N-Acetyl-D-glucosamine 6-phosphate => D-Glucosamine 6-phosphate. N-Acetyl-D-glucosamine 6-phosphate + H2O <=> D-Glucosamine 6-phosphate + Acetate (R02059, EC 3.5.1.25). Catalysed by N-acetylglucosamine-6-phosphate deacetylase: M4486_02470.
* N-Acetyl-D-glucosamine => N-Acetyl-D-glucosamine 6-phosphate. Protein N(pi)-phospho-L-histidine + N-Acetyl-D-glucosamine <=> Protein histidine + N-Acetyl-D-glucosamine 6-phosphate (R05199, EC 2.7.1.193). Catalysed by N-acetylglucosamine PTS system EIICBA or EIICB component: nagE (M4486_15025).
* Chitobiose => N-Acetyl-D-glucosamine. Chitobiose + H2O <=> 2 N-Acetyl-D-glucosamine (R00022, EC 3.2.1.52). Catalysed by beta-N-acetylhexosaminidase: M4486_09930; hexosaminidase: M4486_10320.
* N-Acetylmuramic acid 6-phosphate <=> N-Acetyl-D-glucosamine 6-phosphate. (R)-Lactate + N-Acetyl-D-glucosamine 6-phosphate <=> N-Acetylmuramic acid 6-phosphate + H2O (R08555, EC 4.2.1.126). Catalysed by N-acetylmuramic acid 6-phosphate etherase: M4486_09920.
* alpha-D-Glucose 6-phosphate <=> beta-D-Fructose 6-phosphate (R02740, EC 5.3.1.9). Catalysed by glucose-6-phosphate isomerase: pgi (M4486_08085).
* alpha-D-Glucose 6-phosphate <=> D-Fructose 6-phosphate (R13199, EC 5.3.1.9). Catalysed by glucose-6-phosphate isomerase: pgi.
* D-Glucose 1-phosphate <=> ADP-glucose. ATP + D-Glucose 1-phosphate <=> Diphosphate + ADP-glucose (R00948, EC 2.7.7.27). Catalysed by glucose-1-phosphate adenylyltransferase: glgC (M4486_05585).
* D-Glucose 1-phosphate => dTDP-glucose. dTTP + D-Glucose 1-phosphate <=> Diphosphate + dTDP-glucose (R02328, EC 2.7.7.24). Catalysed by glucose-1-phosphate thymidylyltransferase: M4486_16070.
* UDP-glucose => UDP-6-sulfoquinovose. UDP-glucose + Sulfite <=> UDP-6-sulfoquinovose + H2O (R05775, EC 3.13.1.1). Catalysed by UDP-sulfoquinovose synthase: M4486_18335.
* UDP-L-arabinose <=> UDP-L-arabinofuranose (R09009, EC 5.4.99.9). Catalysed by UDP-galactopyranose mutase: glf.
* Arabinan => L-Arabinose. Arabinan + H2O <=> Arabinan + L-Arabinose (R01762, EC 3.2.1.55). Catalysed by alpha-L-arabinofuranosidase: M4486_14300, M4486_15480.
* D-Fructose => D-Fructose 6-phosphate. ATP + D-Fructose <=> ADP + D-Fructose 6-phosphate (R00760, EC 2.7.1.4). Catalysed by fructokinase: M4486_00465.

Modules complete in this genome:
* UDP-Glc biosynthesis, Glc => UDP-Glc (M00549)
* UDP-GlcNAc biosynthesis, prokaryotes, Fru-6P => UDP-GlcNAc (M00909)
* UDP-MurNAc biosynthesis, Fru-6P => UDP-MurNAc (M00995)
* UDP-Galf biosynthesis, UDP-Glc => UDP-Galf (M01004)
